# Base excision repair - Leuresthes tenuis (California grunion)
KEGG pathway ltu03410
Organism: Leuresthes tenuis (California grunion) (Eukaryotes > Animals > Fishes > other Teleostei)
The steps and any description are KEGG's general ones. This genome's genes are matched to them by orthology.
Only part of this genome's gene assignments is listed here.
Class: Genetic Information Processing > Replication and repair

[Genes]
- pole (140309922): DNA polymerase epsilon subunit 1 [K02324; EC 2.7.7.7]
- pole2 (140270061): DNA polymerase epsilon subunit 2 [K02325; EC 2.7.7.7]
- pole3 (140301423): DNA polymerase epsilon subunit 3 [K02326; EC 2.7.7.7]
- pold1 (140274006): DNA polymerase delta subunit 1 [K02327; EC 2.7.7.7]
- pold2 (140310126): DNA polymerase delta subunit 2 [K02328]
- polb (140309643): DNA polymerase beta [K02330; EC 2.7.7.7, 4.2.99.-]
- polg (140306925): DNA polymerase gamma 1 [K02332; EC 2.7.7.7]
- polg2 (140304751): DNA polymerase gamma 2 [K02333]
- pold3 (140269222): DNA polymerase delta subunit 3 [K03504]
- pold4 (140304774): DNA polymerase delta subunit 4 [K03505]
- pole4 (140311310): DNA polymerase epsilon subunit 4 [K03506; EC 2.7.7.7]
- poll (140305461): DNA polymerase lambda [K03512; EC 2.7.7.7, 4.2.99.-]
- mutyh (140311427): A/G-specific adenine glycosylase [K03575; EC 3.2.2.31]
- unga (140309898): uracil-DNA glycosylase [K03648; EC 3.2.2.27]
- mpg (140272760): DNA-3-methyladenine glycosylase [K03652; EC 3.2.2.21]
- 140268419: flap endonuclease-1 [K04799; EC 3.1.-.-]
- fen1 (140284731): flap endonuclease-1 [K04799; EC 3.1.-.-]
- pcna (140309669): proliferating cell nuclear antigen [K04802]
- pargl (140277390): poly(ADP-ribose) glycohydrolase [K07759; EC 3.2.1.143]
- 140278193: poly(ADP-ribose) glycohydrolase [K07759; EC 3.2.1.143]
- parga (140313011): poly(ADP-ribose) glycohydrolase [K07759; EC 3.2.1.143]
- pnkp (140314638): bifunctional polynucleotide phosphatase/kinase [K08073; EC 3.1.3.32, 2.7.1.78]
- neil1 (140307142): endonuclease VIII-like 1 [K10567; EC 3.2.2.-, 4.2.99.18]
- neil3 (140317741): endonuclease VIII-like 3 [K10569; EC 3.2.2.-, 4.2.99.18]
- lig1 (140268703): DNA ligase 1 [K10747; EC 6.5.1.1, 6.5.1.6, 6.5.1.7]
- rfc1 (140304581): replication factor C subunit 1 [K10754]
- rfc2 (140272165): replication factor C subunit 2/4 [K10755]
- rfc4 (140312393): replication factor C subunit 2/4 [K10755]
- rfc3 (140279458): replication factor C subunit 3/5 [K10756]
- rfc5 (140309518): replication factor C subunit 3/5 [K10756]
- 140278720: AP endonuclease 1 [K10771; EC 3.1.11.2]
- apex1 (140282712): AP endonuclease 1 [K10771; EC 3.1.11.2]
- nthl1 (140305415): endonuclease III [K10773; EC 3.2.2.-, 4.2.99.18]
- lig3 (140279503): DNA ligase 3 [K10776; EC 6.5.1.1]
- parp3 (140303457): protein mono-ADP-ribosyltransferase 3/4 [K10798; EC 2.4.2.-]
- parp4 (140319810): protein mono-ADP-ribosyltransferase 3/4 [K10798; EC 2.4.2.-]
- smug1 (140303553): single-strand selective monofunctional uracil DNA glycosylase [K10800; EC 3.2.2.-]
- mbd4 (140272046): methyl-CpG-binding domain protein 4 [K10801; EC 3.2.2.-]
- xrcc1 (140316094): DNA-repair protein XRCC1 [K10803]
- tdp1 (140302223): tyrosyl-DNA phosphodiesterase 1 [K10862; EC 3.1.4.-]
- aptx (140305991): aprataxin [K10863; EC 3.6.1.70, 3.6.1.71, 3.6.1.72]
- adprs (140270496): poly(ADP-ribose) glycohydrolase ARH3 [K11687; EC 3.2.1.143]
- parp1 (140266704): poly [ADP-ribose] polymerase 1 [K24070; EC 2.4.2.30]
- parp2 (140268719): poly [ADP-ribose] polymerase 2 [K28005; EC 2.4.2.30]
